Organism: Oryza glaberrima
Source: PlantRegMap
Method: promoter motif matches that lie in conserved elements or pass the FunTFBS conservation filter

Targets with a functional binding site (FunTFBS) (85):
ORGLA10G0046700 ORGLA07G0137600 EPlOGLG00000032444 ORGLA12G0042500 ORGLA03G0191300 ORGLA05G0043800 EPlOGLG00000027065 ORGLA04G0081500 ORGLA01G0344300 ORGLA07G0005500 EPlOGLG00000031687 EPlOGLG00000038164 ORGLA03G0320600 ORGLA09G0141900 ORGLA09G0038100 ORGLA03G0231500 ORGLA03G0173500 ORGLA06G0146900 ORGLA03G0180000 EPlOGLG00000029607 ORGLA04G0129900 EPlOGLG00000010451 ORGLA03G0007600 ORGLA06G0228600 ORGLA07G0247300
ORGLA08G0102100 ORGLA04G0233200 ORGLA07G0071200 EPlOGLG00000005739 EPlOGLG00000022402 EPlOGLG00000013102 ORGLA06G0040000 ORGLA03G0320500 EPlOGLG00000038207 EPlOGLG00000014539 ORGLA04G0249600 ORGLA01G0329100 ORGLA01G0049700 ORGLA10G0088900 ORGLA01G0086300 ORGLA06G0152000 ORGLA12G0041700 ORGLA09G0150800 EPlOGLG00000023511 EPlOGLG00000038646 ORGLA07G0128800 EPlOGLG00000033300 ORGLA10G0026700 EPlOGLG00000004153 ORGLA04G0099300
EPlOGLG00000010286 ORGLA03G0375500 ORGLA11G0084100 ORGLA03G0210900 EPlOGLG00000000997 EPlOGLG00000023744 EPlOGLG00000002573 EPlOGLG00000033537 EPlOGLG00000012408 ORGLA12G0021800 EPlOGLG00000025975 EPlOGLG00000003137 EPlOGLG00000032394 ORGLA07G0002300 EPlOGLG00000013183 ORGLA04G0185300 EPlOGLG00000037507 ORGLA05G0238700 ORGLA12G0093000 ORGLA06G0168500 ORGLA07G0216700 EPlOGLG00000031653 EPlOGLG00000022547 ORGLA05G0043700 ORGLA07G0065400
ORGLA06G0117600 ORGLA09G0000600 EPlOGLG00000039760 EPlOGLG00000036422 ORGLA12G0098700 ORGLA04G0238800 ORGLA02G0054500 EPlOGLG00000028928 ORGLA03G0139600 EPlOGLG00000023930

Targets with a motif in a conserved element (443):
EPlOGLG00000040448, EPlOGLG00000005334, ORGLA02G0360500, EPlOGLG00000001344, EPlOGLG00000024159, ORGLA01G0024500, ORGLA02G0061500, ORGLA11G0145900, ORGLA12G0196100, ORGLA03G0020000, ORGLA07G0065000, ORGLA06G0210100, ORGLA04G0278700, EPlOGLG00000033032, EPlOGLG00000027963, EPlOGLG00000018471, EPlOGLG00000017391, ORGLA03G0327600, EPlOGLG00000026148, ORGLA03G0162200, EPlOGLG00000038940, EPlOGLG00000035225, ORGLA03G0305700, EPlOGLG00000004324, ORGLA06G0210800,
ORGLA02G0246500, ORGLA02G0284500, ORGLA02G0269200, ORGLA05G0026600, EPlOGLG00000037032, ORGLA03G0132600, EPlOGLG00000025396, ORGLA01G0254300, ORGLA07G0040600, ORGLA08G0137300, EPlOGLG00000014133, ORGLA02G0024400, EPlOGLG00000001111, EPlOGLG00000028341, EPlOGLG00000039729, ORGLA10G0046400, EPlOGLG00000022981, ORGLA10G0065200, ORGLA07G0214500, ORGLA03G0341400, ORGLA08G0028500, ORGLA02G0332200, EPlOGLG00000005041, ORGLA07G0185900, ORGLA03G0022000,
ORGLA02G0317800, EPlOGLG00000039416, EPlOGLG00000024825, ORGLA08G0215400, ORGLA03G0061000, EPlOGLG00000032094, ORGLA10G0115400, ORGLA03G0127600, ORGLA01G0349900, EPlOGLG00000024206, ORGLA09G0137700, EPlOGLG00000003697, ORGLA04G0172500, ORGLA12G0190800, ORGLA04G0088500, ORGLA09G0006100, EPlOGLG00000025723, EPlOGLG00000008462, EPlOGLG00000031230, EPlOGLG00000016021, ORGLA05G0041400, ORGLA03G0163800, EPlOGLG00000013520, ORGLA03G0272200, EPlOGLG00000024634,
EPlOGLG00000018533, EPlOGLG00000002995, ORGLA01G0235200, EPlOGLG00000031409, EPlOGLG00000012200, ORGLA01G0002300, EPlOGLG00000011766, ORGLA05G0000400, EPlOGLG00000038554, ORGLA04G0221900, ORGLA08G0117900, EPlOGLG00000012080, ORGLA02G0171400, ORGLA03G0302800, ORGLA11G0023900, ORGLA12G0151700, ORGLA02G0126200, ORGLA01G0019400, ORGLA12G0010000, ORGLA06G0165500, ORGLA08G0080800, ORGLA04G0247100, ORGLA03G0293900, ORGLA02G0014400, ORGLA06G0153300,
ORGLA02G0259400, ORGLA03G0173600, ORGLA06G0276500, ORGLA05G0203500, ORGLA05G0057800, ORGLA04G0221400, EPlOGLG00000003756, ORGLA09G0002100, ORGLA04G0239400, ORGLA05G0098000, ORGLA07G0187400, ORGLA01G0347500, ORGLA01G0300100, ORGLA04G0190200, ORGLA01G0293500, ORGLA02G0263300, EPlOGLG00000015625, ORGLA09G0106100, EPlOGLG00000029561, ORGLA12G0005200, ORGLA11G0039200, EPlOGLG00000037252, ORGLA10G0138900, EPlOGLG00000006367, ORGLA10G0134600,
ORGLA06G0046600, ORGLA01G0280900, ORGLA07G0121200, ORGLA09G0153400, ORGLA11G0117100, ORGLA01G0186800, EPlOGLG00000012064, ORGLA05G0241500, EPlOGLG00000002563, ORGLA01G0288400, ORGLA02G0274500, ORGLA03G0140400, EPlOGLG00000001474, ORGLA04G0255500, EPlOGLG00000009266, ORGLA02G0224700, ORGLA01G0093000, ORGLA11G0150200, ORGLA07G0155500, EPlOGLG00000018327, ORGLA03G0314400, ORGLA05G0008300, ORGLA03G0319000, EPlOGLG00000027515, ORGLA01G0031900,
ORGLA02G0244300, ORGLA02G0325100, ORGLA12G0065600, EPlOGLG00000001112, ORGLA06G0021400, ORGLA03G0322100, ORGLA04G0175000, ORGLA06G0286500, EPlOGLG00000025343, ORGLA02G0218400, ORGLA03G0320400, ORGLA03G0054900, ORGLA12G0076500, ORGLA03G0358000, ORGLA02G0349100, EPlOGLG00000011931, EPlOGLG00000037735, ORGLA03G0070600, EPlOGLG00000007062, ORGLA03G0322500, ORGLA10G0082100, EPlOGLG00000015858, ORGLA04G0157700, ORGLA01G0315700, ORGLA06G0017000,
EPlOGLG00000020861, ORGLA02G0325000, EPlOGLG00000000793, ORGLA01G0235100, EPlOGLG00000005853, ORGLA08G0180000, EPlOGLG00000025743, ORGLA11G0034100, EPlOGLG00000027527, ORGLA03G0110500, ORGLA06G0046800, ORGLA12G0061100, ORGLA03G0121200, ORGLA12G0167300, EPlOGLG00000005631, EPlOGLG00000018453, ORGLA07G0257500, ORGLA05G0217300, ORGLA02G0205000, ORGLA07G0025400, EPlOGLG00000037532, ORGLA10G0133100, ORGLA12G0066500, ORGLA06G0070900, EPlOGLG00000007049,
ORGLA10G0132200, ORGLA05G0218300, ORGLA01G0241200, ORGLA11G0046600, ORGLA10G0060400, ORGLA02G0009300, EPlOGLG00000014395, ORGLA02G0129100, EPlOGLG00000025747, ORGLA12G0160800, EPlOGLG00000016938, EPlOGLG00000021748, ORGLA03G0316800, ORGLA01G0061800, ORGLA12G0023900, EPlOGLG00000029260, ORGLA04G0232800, ORGLA02G0038000, ORGLA12G0155900, ORGLA02G0274700, EPlOGLG00000009428, ORGLA06G0240700, ORGLA02G0214400, EPlOGLG00000021175, ORGLA02G0240100,
ORGLA07G0240500, ORGLA01G0174200, EPlOGLG00000025446, ORGLA02G0007200, ORGLA12G0068700, ORGLA11G0009500, ORGLA01G0019200, ORGLA03G0128500, ORGLA08G0004900, ORGLA11G0141200, ORGLA02G0306100, ORGLA02G0214300, EPlOGLG00000001465, ORGLA04G0255900, ORGLA02G0205100, ORGLA05G0176500, EPlOGLG00000005113, ORGLA04G0005000, ORGLA03G0388600, EPlOGLG00000022879, ORGLA01G0249400, EPlOGLG00000028171, ORGLA01G0120900, ORGLA04G0229500, EPlOGLG00000019650,
ORGLA03G0259100, ORGLA08G0233600, ORGLA11G0206800, EPlOGLG00000017240, ORGLA01G0227800, ORGLA05G0047000, ORGLA04G0045500, ORGLA07G0021200, ORGLA12G0137500, ORGLA01G0302100, EPlOGLG00000029529, EPlOGLG00000014945, ORGLA11G0010700, ORGLA06G0080500, ORGLA12G0021900, ORGLA03G0046600, EPlOGLG00000038931, EPlOGLG00000023091, ORGLA06G0211700, EPlOGLG00000015664, ORGLA01G0406000, ORGLA02G0184700, ORGLA02G0214500, ORGLA01G0348500, ORGLA05G0018200,
ORGLA09G0040800, EPlOGLG00000019369, EPlOGLG00000034926, ORGLA07G0163900, EPlOGLG00000010444, ORGLA11G0003700, ORGLA03G0259200, EPlOGLG00000013315, EPlOGLG00000027220, EPlOGLG00000003122, ORGLA12G0190700, EPlOGLG00000002303, ORGLA03G0153700, ORGLA08G0170000, ORGLA12G0205900, EPlOGLG00000013506, ORGLA01G0366900, EPlOGLG00000027078, ORGLA02G0205700, ORGLA09G0076700, ORGLA12G0127200, EPlOGLG00000001498, EPlOGLG00000023790, ORGLA12G0141800, ORGLA12G0097700,
EPlOGLG00000019066, ORGLA11G0141900, EPlOGLG00000031128, ORGLA02G0277300, ORGLA01G0347100, EPlOGLG00000025381, ORGLA02G0220800, ORGLA05G0140300, EPlOGLG00000017970, EPlOGLG00000036795, EPlOGLG00000010111, ORGLA02G0195600, EPlOGLG00000030662, EPlOGLG00000027095, ORGLA03G0277400, ORGLA05G0235700, ORGLA09G0048200, ORGLA04G0225000, EPlOGLG00000020068, EPlOGLG00000004560, ORGLA05G0201400, ORGLA01G0285900, ORGLA06G0050800, ORGLA06G0023000, ORGLA04G0082700,
EPlOGLG00000030075, ORGLA02G0088000, EPlOGLG00000025020, EPlOGLG00000037033, ORGLA03G0104800, ORGLA01G0107000, EPlOGLG00000007932, EPlOGLG00000009901, EPlOGLG00000009714, EPlOGLG00000030688, ORGLA02G0156400, EPlOGLG00000017548, ORGLA10G0112100, ORGLA03G0320200, EPlOGLG00000029700, EPlOGLG00000008645, ORGLA03G0302500, EPlOGLG00000008512, ORGLA09G0130100, ORGLA09G0080800, ORGLA06G0239100, ORGLA03G0362400, EPlOGLG00000017751, ORGLA06G0147000, ORGLA04G0070500,
EPlOGLG00000008116, ORGLA06G0047300, ORGLA01G0225900, ORGLA03G0181500, EPlOGLG00000026189, EPlOGLG00000009288, ORGLA01G0266000, ORGLA03G0057600, EPlOGLG00000020607, EPlOGLG00000019967, ORGLA05G0070800, ORGLA03G0117600, EPlOGLG00000003730, EPlOGLG00000020658, ORGLA01G0055100, ORGLA01G0212000, ORGLA01G0330700, EPlOGLG00000031148, ORGLA03G0052500, ORGLA03G0416600, EPlOGLG00000026225, EPlOGLG00000003179, ORGLA01G0146500, EPlOGLG00000012377, ORGLA09G0163700,
ORGLA07G0031600, ORGLA05G0237700, EPlOGLG00000031140, ORGLA10G0146800, ORGLA05G0236000, EPlOGLG00000027818, ORGLA09G0099200, EPlOGLG00000035617, ORGLA07G0139300, ORGLA07G0144200, ORGLA06G0211200, ORGLA03G0186900, ORGLA05G0193100, ORGLA09G0036100, ORGLA11G0000800, ORGLA04G0078900, ORGLA07G0260600, ORGLA07G0254600, EPlOGLG00000028982, EPlOGLG00000009786, ORGLA06G0075900, ORGLA04G0158600, ORGLA02G0164000, ORGLA08G0235700, EPlOGLG00000026927,
ORGLA01G0308200, EPlOGLG00000008609, ORGLA09G0095700, EPlOGLG00000024886, ORGLA06G0116800, ORGLA08G0211400, ORGLA05G0025500, ORGLA01G0323200, EPlOGLG00000026657, ORGLA08G0064600, EPlOGLG00000031003, EPlOGLG00000007093, EPlOGLG00000011331, ORGLA04G0191200, EPlOGLG00000012643, EPlOGLG00000038017, ORGLA11G0185700, ORGLA12G0158400, EPlOGLG00000013583, EPlOGLG00000009907, ORGLA05G0039600, ORGLA02G0099500, ORGLA04G0123800, EPlOGLG00000035510, ORGLA01G0012800,
ORGLA02G0172400, EPlOGLG00000007926, EPlOGLG00000008043, ORGLA01G0325500, ORGLA05G0234900, ORGLA03G0229400, ORGLA01G0326500, ORGLA01G0100400, ORGLA02G0266200, ORGLA04G0164200, ORGLA08G0219100, ORGLA06G0083800, EPlOGLG00000024105, ORGLA06G0187000, ORGLA01G0086900, EPlOGLG00000013179, ORGLA03G0298100, ORGLA03G0249400

Regulon: ORGLA07G0180600 targets
